1-deoxy-D-xylulose 5-phosphate biosynthesis in Micromonospora viridifaciens

Class: Metabolic intermediate biosynthesis. Proteins placed by automatic annotation (unreviewed entries).

Sub-pathway: 1-deoxy-D-xylulose 5-phosphate from D-glyceraldehyde 3-phosphate and pyruvate
Step 1 of 1: 1-deoxy-D-xylulose-5-phosphate synthase (EC 2.2.1.7). Genes: dxs (GA0074695_5374, A0A1C4ZBP8)
  D-glyceraldehyde 3-phosphate + pyruvate + H(+) = 1-deoxy-D-xylulose 5-phosphate + CO2 [RHEA:12605]
